# Protein biosynthesis > ribosome biogenesis > large ribosomal subunit (LSU) > LSU processome > pre-60S ribosomal subunit nuclear assembly > assembly factor (EBP2)

Organism: Miscanthus sinensis
Source: MapMan bin assignment (PLAZA 5.0)

Genes assigned to this bin (4):
Misin19G104900, Misin03G246800, Misin04G282900, Misin18G107200

Identifier: 17.1.2.2.1.5
Parent bin: Protein biosynthesis > ribosome biogenesis > large ribosomal subunit (LSU) > LSU processome > pre-60S ribosomal subunit nuclear assembly
